A KEGG organism pathway
Organism: Micromys minutus (European harvest mouse)
Derived from the reference map by orthology, which does not show that the pathway is active here.
Only part of this genome's gene assignments is listed here.

## Reaction sequence 1 (genes listed for only part of it)
1) D-Galactose <=> alpha-D-Galactose (R10619, EC 5.1.3.3). Catalysed by aldose 1-epimerase: GALM (308418557).
2) alpha-D-Galactose => alpha-D-Galactose 1-phosphate. Reaction R01092.
3) alpha-D-Galactose 1-phosphate + UDP-glucose <=> UDP-alpha-D-galactose + D-Glucose 1-phosphate. Reaction R00955.
4) UDP-alpha-D-galactose <=> UDP-glucose. UDP-glucose <=> UDP-alpha-D-galactose (R00291, EC 5.1.3.2). Catalysed by UDP-glucose 4-epimerase: GALE (308424132).

## Further reactions
UDP-alpha-D-galactose => Lactose. UDP-alpha-D-galactose + D-Glucose <=> UDP + Lactose (R00503, EC 2.4.1.22). Catalysed by beta-1,4-galactosyltransferase 1: B4GALT1 (308437396).
Lactose => alpha-D-Glucose + D-Galactose. Lactose + H2O <=> alpha-D-Glucose + D-Galactose (R01678, EC 3.2.1.108). Catalysed by lactase-phlorizin hydrolase: LCT (308421523).
alpha-D-Glucose <=> alpha-D-Glucose 6-phosphate. ATP + alpha-D-Glucose <=> ADP + alpha-D-Glucose 6-phosphate (R01786, EC 2.7.1.1). Catalysed by hexokinase: HK3 (308423952), HK2 (308432477), HK1 (308436997), HKDC1 (308437122).
alpha-D-Glucose 6-phosphate <=> alpha-D-Glucose. alpha-D-Glucose 6-phosphate + H2O <=> alpha-D-Glucose + Orthophosphate (R01788, EC 3.1.3.9). Catalysed by glucose-6-phosphatase: G6PC1 (308425867), G6PC3 (308426377), G6PC2 (308428640).
alpha-D-Galactosyl-(1->3)-1D-myo-inositol <=> D-Galactose + myo-Inositol. alpha-D-Galactosyl-(1->3)-1D-myo-inositol + H2O <=> myo-Inositol + D-Galactose (R01194, EC 3.2.1.22). Catalysed by alpha-galactosidase: GLA (308415423).
Raffinose => Sucrose. Raffinose + H2O <=> D-Galactose + Sucrose (R01103, EC 3.2.1.22). Catalysed by alpha-galactosidase: GLA.
Sucrose => D-Glucose + D-Fructose. Sucrose + H2O <=> D-Fructose + D-Glucose (R00801, EC 3.2.1.10, 3.2.1.20, 3.2.1.48). Catalysed by sucrase-isomaltase: SI (308419896); neutral alpha-glucosidase C: GANC (308431793).
Melibiose => D-Galactose + D-Glucose. Melibiose + H2O <=> D-Galactose + D-Glucose (R01101, EC 3.2.1.22). Catalysed by alpha-galactosidase: GLA.
Stachyose => D-Galactose + Raffinose. Stachyose + H2O <=> Raffinose + D-Galactose (R03634, EC 3.2.1.22). Catalysed by alpha-galactosidase: GLA.
D-Gal alpha 1->6D-Gal alpha 1->6D-Glucose => Melibiose + D-Galactose. D-Gal alpha 1->6D-Gal alpha 1->6D-Glucose + H2O <=> D-Galactose + Melibiose (R05549, EC 3.2.1.22). Catalysed by alpha-galactosidase: GLA.
D-Glucose 1-phosphate <=> alpha-D-Glucose 6-phosphate (R00959, EC 5.4.2.2). Catalysed by phosphoglucomutase: PGM1 (308424556).
3-beta-D-Galactosyl-sn-glycerol <=> Glycerol + D-Galactose. 3-beta-D-Galactosyl-sn-glycerol + H2O <=> D-Galactose + Glycerol (R01104, EC 3.2.1.22). Catalysed by alpha-galactosidase: GLA.
Epimelibiose <=> D-Mannose + D-Galactose. Epimelibiose + H2O <=> D-Mannose + D-Galactose (R01329, EC 3.2.1.22). Catalysed by alpha-galactosidase: GLA.
Melibiitol <=> D-Sorbitol + D-Galactose. Melibiitol + H2O <=> D-Sorbitol + D-Galactose (R02926, EC 3.2.1.22). Catalysed by alpha-galactosidase: GLA.

The pathway described above: Galactose metabolism - Micromys minutus (European harvest mouse)
KEGG pathway mmiu00052
Class: Metabolism > Carbohydrate metabolism
